A KEGG organism pathway
Organism: Coprobacter secundus subsp. similis (Prokaryotes > Bacteria > Bacteroidota > Coprobacter)
Projected from a reference pathway through KEGG orthologs, so not all of it need apply to this organism.

[Reactions]
3-Hydroxyanthranilate => Cinnavalininate. 2 3-Hydroxyanthranilate + 4 Oxygen <=> Cinnavalininate + 2 Superoxide + 2 Hydrogen peroxide + 2 H+ (R02670, EC 1.11.1.6). Catalysed by catalase: katA (Cop2CBH44_08410).
Indole-3-acetaldehyde => Indole-3-acetate. Indole-3-acetaldehyde + NAD+ + H2O <=> Indole-3-acetate + NADH + H+ (R02678, EC 1.2.1.3). Catalysed by aldehyde dehydrogenase (NAD+): aldH (Cop2CBH44_00670).
5-Hydroxyindoleacetaldehyde => 5-Hydroxyindoleacetate. 5-Hydroxyindoleacetaldehyde + NAD+ + H2O <=> 5-Hydroxyindoleacetate + H+ + NADH (R04903, EC 1.2.1.3). Catalysed by aldehyde dehydrogenase (NAD+): aldH.

The pathway described above: Tryptophan metabolism - Coprobacter secundus subsp. similis
KEGG pathway copr00380
Class: Metabolism > Amino acid metabolism
